Organism: Oryza sativa ssp. indica
Source: MapMan bin assignment (PLAZA 5.0)

Genes assigned to this bin (2):
- OsR498G0204723300.01
- OsR498G0204722500.01

MapMan bin: Protein homeostasis > proteolysis > metallopeptidase activities > M48 families > zinc metalloprotease (OMA1)
Identifier: 19.4.5.5.3
Parent bin: Protein homeostasis > proteolysis > metallopeptidase activities > M48 families
